Proline degradation in Marinicauda algicola RMAR8-3

Genome GCF_017161425.1 (Alphaproteobacteria); 2 of 2 orthologous groups present.

- AdhE, Succinate-semialdehyde dehydrogenase (COG1012; EC 1.2.1.16): JW792_RS01475 (WP_135994425.1, 453 aa), JW792_RS03015 (WP_241095043.1, 484 aa), JW792_RS03230 (WP_135994106.1, 489 aa), JW792_RS11790 (WP_135995653.1, 499 aa), JW792_RS14585 (WP_135995073.1, 473 aa), JW792_RS16755 (WP_135994668.1, 477 aa)
- PutA, Proline dehydrogenase (COG0506; EC 1.5.5.2): JW792_RS09885 (WP_135997132.1, 1046 aa)
